EMBL GEMs Flavihumibacter solisilvae 3 3: Vitamins and Cofactor Biosynthesis
Organism: Flavihumibacter solisilvae 3 3
6 reactions and 7 genes.
The model file names no subsystems; reactions are grouped by the subsystem or pathway that their identifiers have in BiGG, VMH, KEGG or MetaCyc, so a group may be only a fragment of its pathway.

- 2 S-Adenosyl-L-methionine + Coproporphyrinogen III + 2 NADPH + 2 Ferredoxin (oxidized form 4:2) -> 2 CO2 + 2 5'-Deoxyadenosine + 2 H+ + 2 L-Methionine + 2 NADP+ + Protoporphyrinogen IX + 2 Ferredoxin (reduced form 4:2) in the cytosol. Oxygen Independent coproporphyrinogen-III oxidase, encoded by WP_039139794.1.
- Chorismate + H+ + IMP + Phosphoenolpyruvate -> CO2 + 2 Phosphate + Pyruvate + Futalosine in the cytosol. Futalosine synthase, encoded by WP_039142347.1.
- H2O + Futalosine -> Hypoxanthine + De-hypoxanthine futalosine in the cytosol. Futalosine hydrolase (EC 3.2.2.26), encoded by WP_052273374.1.
- 2 S-Adenosyl-L-methionine + 2 Flavodoxin reduced + De-hypoxanthine futalosine -> 2 5'-Deoxyadenosine + 2 Flavodoxin semi oxidized + 2 L-Methionine + Cyclic de-hypoxanthine futalosine in the cytosol. Dehypoxanthinylfutalosine cyclase, encoded by WP_039136388.1 or WP_052273135.1.
- Cyclic de-hypoxanthine futalosine -> 1,4-Dihydroxy-2-naphthoate + D-Glyceraldehyde in the cytosol. 1,4-dihydroxy-6-naphthoate synthase, encoded by WP_039142522.1.
- D-4'-Phosphopantothenate + CTP + L-Cysteine -> N-((R)-4-Phosphopantothenoyl)-L-cysteine + CDP + H+ + Phosphate in the cytosol. Phosphopantothenate-cysteine ligase (EC 6.3.2.5), encoded by WP_039144177.1.